FAD biosynthesis in Caldibacillus thermoamylovorans

Class: Cofactor biosynthesis. Proteins placed by automatic annotation (unreviewed entries).

Sub-pathway: FAD from FMN
Step 1 of 1: FAD synthase (EC 2.7.7.2); riboflavin kinase (EC 2.7.1.26). Genes: ribC (BT1A1_1609, A0A090IYF3)
  FMN + ATP + H(+) = FAD + diphosphate [RHEA:17237]
  riboflavin + ATP = FMN + ADP + H(+) [RHEA:14357]
